Heme O biosynthesis in Sneathiella litorea

Class: Porphyrin-containing compound metabolism. Proteins placed by automatic annotation (unreviewed entries).

Sub-pathway: heme O from protoheme
Step 1 of 1: heme o synthase (EC 2.5.1.141). Genes: ctaB (GQE98_01165, A0A6L8W3S5)
  heme b + (2E,6E)-farnesyl diphosphate + H2O = Fe(II)-heme o + diphosphate [RHEA:28070]
